One subsystem of AGORA2 Paeniclostridium sordellii R32462, a genome-scale metabolic model of Paeniclostridium sordellii R32462, version 2.01: 148 reactions and 19 genes (part 2 of 2).
Reactions are grouped by the subsystem they have in other AGORA2 strains.

74. anteisoheptadecanoyl-CDPdiacylglycerol-serine O-phosphatidyltransferase, EC 2.7.8.8
   CDP-1,2-dianteisoheptadecanoylglycerol (14-methyl-hexadecanoyl, anteiso-C17) + L-serine → CMP + H+ + Phosphatidylserine (14-methyl-hexadecanoyl, anteiso-C17)  (cytoplasm)

75. anteisoheptadecanoyl-phosphatidylserine decarboxylase, EC 4.1.1.65
   H+ + Phosphatidylserine (14-methyl-hexadecanoyl, anteiso-C17) → CO2 + Phosphatidylethanolamine (14-methyl-hexadecanoyl, anteiso-C17)  (cytoplasm)

76. isotetradecanoyl-glycerol-3-phosphate O-acyltransferase, EC 2.3.1.15
   Glycerol 3-phosphate + H+ + fa1coa,Iso-C14:0 CoA Isotetradecanoyl-CoA → 1-isotetradecanoyl-sn-glycerol 3-phosphate (12-methyl-tridecanoyl, iso-C14) + CoA  (cytoplasm)
   Genes: Paeniclostridium_sordellii_R32462__.RAST.CDS.2542 and Paeniclostridium_sordellii_R32462__.RAST.CDS.2489

77. isotetradecanoyl-1-acylglycerol-3-phosphate O-acyltransferase, EC 2.3.1.51
   1-isotetradecanoyl-sn-glycerol 3-phosphate (12-methyl-tridecanoyl, iso-C14) + fa1coa,Iso-C14:0 CoA Isotetradecanoyl-CoA → CoA + H+ + 1,2-diisotetradecanoyl-sn-glycerol 3-phosphate (12-methyl-tridecanoyl, iso-C14)  (cytoplasm)
   Genes: Paeniclostridium_sordellii_R32462__.RAST.CDS.896 or Paeniclostridium_sordellii_R32462__.RAST.CDS.930

78. isotetradecanoyl-phosphatidate cytidylyltransferase, EC 2.7.7.41
   CTP + H+ + 1,2-diisotetradecanoyl-sn-glycerol 3-phosphate (12-methyl-tridecanoyl, iso-C14) → CDP-1,2-diisotetradecanoylglycerol (12-methyl-tridecanoyl, iso-C14) + Diphosphate  (cytoplasm)
   Genes: Paeniclostridium_sordellii_R32462__.RAST.CDS.181

79. isotetradecanoyl-CDPdiacylglycerolsn-glycerol-3-phosphate 3-phosphatidyltransferase, EC 2.7.8.5
   CDP-1,2-diisotetradecanoylglycerol (12-methyl-tridecanoyl, iso-C14) + Glycerol 3-phosphate → CMP + H+ + Phosphatidylglycerophosphate (12-methyltridecanoyl, iso-C14)  (cytoplasm)
   Genes: Paeniclostridium_sordellii_R32462__.RAST.CDS.1918 or Paeniclostridium_sordellii_R32462__.RAST.CDS.168

80. isopentadecanoyl-glycerol-3-phosphate O-acyltransferase, EC 2.3.1.15
   Glycerol 3-phosphate + H+ + fa3coa,Iso-C15:0 CoA Isopentadecanoyl-CoA → 1-isopentadecanoyl-sn-glycerol 3-phosphate (13-methyl-tetradecanoyl, iso-C15) + CoA  (cytoplasm)
   Genes: Paeniclostridium_sordellii_R32462__.RAST.CDS.2542 and Paeniclostridium_sordellii_R32462__.RAST.CDS.2489

81. isopentadecanoyl-1-acylglycerol-3-phosphate O-acyltransferase, EC 2.3.1.51
   1-isopentadecanoyl-sn-glycerol 3-phosphate (13-methyl-tetradecanoyl, iso-C15) + fa3coa,Iso-C15:0 CoA Isopentadecanoyl-CoA → CoA + H+ + 1,2-diisopentadecanoyl-sn-glycerol 3-phosphate (13-methyl-tetradecanoyl, iso-C15)  (cytoplasm)
   Genes: Paeniclostridium_sordellii_R32462__.RAST.CDS.930 or Paeniclostridium_sordellii_R32462__.RAST.CDS.896

82. isopentadecanoyl-phosphatidate cytidylyltransferase, EC 2.7.7.41
   CTP + H+ + 1,2-diisopentadecanoyl-sn-glycerol 3-phosphate (13-methyl-tetradecanoyl, iso-C15) → CDP-1,2-diisopentadecanoylglycerol (13-methyl-tetradecanoyl, iso-C15) + Diphosphate  (cytoplasm)
   Genes: Paeniclostridium_sordellii_R32462__.RAST.CDS.181

83. isopentadecanoyl-CDPdiacylglycerolsn-glycerol-3-phosphate 3-phosphatidyltransferase, EC 2.7.8.5
   CDP-1,2-diisopentadecanoylglycerol (13-methyl-tetradecanoyl, iso-C15) + Glycerol 3-phosphate → CMP + H+ + Phosphatidylglycerophosphate (13-methyltetradecanoyl, iso-C15)  (cytoplasm)
   Genes: Paeniclostridium_sordellii_R32462__.RAST.CDS.1918 or Paeniclostridium_sordellii_R32462__.RAST.CDS.168

84. isohexadecanoyl-glycerol-3-phosphate O-acyltransferase, EC 2.3.1.15
   Glycerol 3-phosphate + H+ + fa6coa,Iso-C16:0 CoA Isohexadecanoyl-CoA → 1-isohexadecanoyl-sn-glycerol 3-phosphate (14-methyl-pentadecanoyl, iso-C16) + CoA  (cytoplasm)
   Genes: Paeniclostridium_sordellii_R32462__.RAST.CDS.2542 and Paeniclostridium_sordellii_R32462__.RAST.CDS.2489

85. isohexadecanoyl-1-acylglycerol-3-phosphate O-acyltransferase, EC 2.3.1.51
   1-isohexadecanoyl-sn-glycerol 3-phosphate (14-methyl-pentadecanoyl, iso-C16) + fa6coa,Iso-C16:0 CoA Isohexadecanoyl-CoA → CoA + H+ + 1,2-diisohexadecanoyl-sn-glycerol 3-phosphate (14-methyl-pentadecanoyl, iso-C16)  (cytoplasm)
   Genes: Paeniclostridium_sordellii_R32462__.RAST.CDS.930 or Paeniclostridium_sordellii_R32462__.RAST.CDS.896

86. isohexadecanoyl-phosphatidate cytidylyltransferase, EC 2.7.7.41
   CTP + H+ + 1,2-diisohexadecanoyl-sn-glycerol 3-phosphate (14-methyl-pentadecanoyl, iso-C16) → CDP-1,2-diisohexadecanoylglycerol (14-methyl-pentadecanoyl, iso-C16) + Diphosphate  (cytoplasm)
   Genes: Paeniclostridium_sordellii_R32462__.RAST.CDS.181

87. isohexadecanoyl-CDPdiacylglycerolsn-glycerol-3-phosphate 3-phosphatidyltransferase, EC 2.7.8.5
   CDP-1,2-diisohexadecanoylglycerol (14-methyl-pentadecanoyl, iso-C16) + Glycerol 3-phosphate → CMP + H+ + Phosphatidylglycerophosphate (14-methylpentadecanoyl, iso-C16)  (cytoplasm)
   Genes: Paeniclostridium_sordellii_R32462__.RAST.CDS.1918 or Paeniclostridium_sordellii_R32462__.RAST.CDS.168

88. isoheptadecanoyl-glycerol-3-phosphate O-acyltransferase, EC 2.3.1.15
   Glycerol 3-phosphate + fa11coa, Iso-C17:0 CoA Isoheptadecanoyl-CoA → 1-isoheptadecanoyl-sn-glycerol 3-phosphate (15-methyl-hexadecanoyl, iso-C17) + CoA  (cytoplasm)
   Genes: Paeniclostridium_sordellii_R32462__.RAST.CDS.2542 and Paeniclostridium_sordellii_R32462__.RAST.CDS.2489

89. isoheptadecanoyl-1-acylglycerol-3-phosphate O-acyltransferase, EC 2.3.1.51
   1-isoheptadecanoyl-sn-glycerol 3-phosphate (15-methyl-hexadecanoyl, iso-C17) + fa11coa, Iso-C17:0 CoA Isoheptadecanoyl-CoA → CoA + 1,2-diisoheptadecanoyl-sn-glycerol 3-phosphate (15-methyl-hexadecanoyl, iso-C17)  (cytoplasm)
   Genes: Paeniclostridium_sordellii_R32462__.RAST.CDS.930 or Paeniclostridium_sordellii_R32462__.RAST.CDS.896

90. isoheptadecanoyl-phosphatidate cytidylyltransferase, EC 2.7.7.41
   CTP + H+ + 1,2-diisoheptadecanoyl-sn-glycerol 3-phosphate (15-methyl-hexadecanoyl, iso-C17) → CDP-1,2-diisoheptadecanoylglycerol (15-methyl-hexadecanoyl, iso-C17) + Diphosphate  (cytoplasm)
   Genes: Paeniclostridium_sordellii_R32462__.RAST.CDS.181

91. isoheptadecanoyl-CDPdiacylglycerolsn-glycerol-3-phosphate 3-phosphatidyltransferase, EC 2.7.8.5
   CDP-1,2-diisoheptadecanoylglycerol (15-methyl-hexadecanoyl, iso-C17) + Glycerol 3-phosphate → CMP + H+ + Phosphatidylglycerophosphate (15-methyl-hexadecanoyl, iso-C17)  (cytoplasm)
   Genes: Paeniclostridium_sordellii_R32462__.RAST.CDS.1918 or Paeniclostridium_sordellii_R32462__.RAST.CDS.168

92. isoheptadecanoyl-Phosphatidylglycerophosphate phosphohydrolase, EC 3.1.3.27
   H2O + Phosphatidylglycerophosphate (15-methyl-hexadecanoyl, iso-C17) → Phosphatidylglycerol (15-methyl-hexadecanoyl, iso-C17) + phosphate  (cytoplasm)

93. isoheptadecanoyl-CDPdiacylglycerol-serine O-phosphatidyltransferase, EC 2.7.8.8
   CDP-1,2-diisoheptadecanoylglycerol (15-methyl-hexadecanoyl, iso-C17) + L-serine → CMP + H+ + Phosphatidylserine (15-methyl-hexadecanoyl, iso-C17)  (cytoplasm)

94. isoheptadecanoyl-phosphatidylserine decarboxylase, EC 4.1.1.65
   H+ + Phosphatidylserine (15-methyl-hexadecanoyl, iso-C17) → CO2 + Phosphatidylethanolamine (15-methyl-hexadecanoyl, iso-C17)  (cytoplasm)

95. glycerol-3-phosphate cytidylyltransferase, EC 2.7.7.39
   CTP + Glycerol 3-phosphate + H+ → CDPglycerol + Diphosphate  (cytoplasm)

96. glycerol-3-phosphate dehydrogenase (NADP), EC 1.1.1.94
   Glycerol 3-phosphate + NADP+ → Dihydroxyacetone phosphate + H+ + NADPH  (cytoplasm)
   Genes: Paeniclostridium_sordellii_R32462__.RAST.CDS.2541

97. Phosphatidylserine syntase (n-C18:0), EC 2.7.8.8
   CDP-1,2-dioctadecanoylglycerol + L-serine → CMP + H+ + phosphatidylserine (dioctadecanoyl, n-C18:0)  (cytoplasm)

98. Phosphatidylserine decarboxylase (n-C18:0), EC 4.1.1.65
   H+ + phosphatidylserine (dioctadecanoyl, n-C18:0) → CO2 + phosphatidylethanolamine (dioctadecanoyl, n-C18:0)  (cytoplasm)

99. apolipoprotein N acyl transferase, EC 2.3.1.-
   Acetyl-CoA + H2O + 2,3,4,5-Tetrahydrodipicolinate ⇌ N Acetyl L 2 amino 6 oxopimelate + CoA  (cytoplasm)
   Genes: Paeniclostridium_sordellii_R32462__.RAST.CDS.1791

100. 6-carboxyhexanoate-CoA ligase, EC 6.2.1.14
   ATP + CoA + Pimelate → AMP + Pimeloyl-CoA + Diphosphate  (cytoplasm)
   Genes: Paeniclostridium_sordellii_R32462__.RAST.CDS.321

101. diacylglycerol kinase (n-C12:0), EC 2.7.1.107
   1,2-Diacyl-sn-glycerol (didodecanoyl, n-C12:0) + ATP → ADP + H+ + 1,2-didodecanoyl-sn-glycerol 3-phosphate  (cytoplasm)
   Genes: Paeniclostridium_sordellii_R32462__.RAST.CDS.2068

102. diacylglycerol kinase (n-C14:0), EC 2.7.1.107
   1,2-Diacyl-sn-glycerol (ditetradecanoyl, n-C14:0) + ATP → ADP + H+ + 1,2-ditetradecanoyl-sn-glycerol 3-phosphate  (cytoplasm)
   Genes: Paeniclostridium_sordellii_R32462__.RAST.CDS.2068

103. diacylglycerol kinase (n-C14:1), EC 2.7.1.107
   1,2-Diacyl-sn-glycerol (ditetradec-7-enoyl, n-C14:1) + ATP → ADP + H+ + 1,2-ditetradec-7-enoyl-sn-glycerol 3-phosphate  (cytoplasm)
   Genes: Paeniclostridium_sordellii_R32462__.RAST.CDS.2068

104. diacylglycerol kinase (n-C16:0), EC 2.7.1.107
   1,2-Diacyl-sn-glycerol (dihexadecanoyl, n-C16:0) + ATP → ADP + H+ + 1,2-dihexadecanoyl-sn-glycerol 3-phosphate  (cytoplasm)
   Genes: Paeniclostridium_sordellii_R32462__.RAST.CDS.2068

105. diacylglycerol kinase (n-C16:1), EC 2.7.1.107
   1,2-Diacyl-sn-glycerol (dihexadec-9-enoyl, n-C16:1) + ATP → ADP + H+ + 1,2-dihexadec-9-enoyl-sn-glycerol 3-phosphate  (cytoplasm)
   Genes: Paeniclostridium_sordellii_R32462__.RAST.CDS.2068

106. diacylglycerol kinase (n-C18:0), EC 2.7.1.107
   1,2-Diacyl-sn-glycerol (dioctadecanoyl, n-C18:0) + ATP → ADP + H+ + 1,2-dioctadecanoyl-sn-glycerol 3-phosphate  (cytoplasm)
   Genes: Paeniclostridium_sordellii_R32462__.RAST.CDS.2068

107. diacylglycerol kinase (n-C18:1), EC 2.7.1.107
   1,2-Diacyl-sn-glycerol (dioctadec-11-enoyl, n-C18:1) + ATP → ADP + H+ + 1,2-dioctadec-11-enoyl-sn-glycerol 3-phosphate  (cytoplasm)
   Genes: Paeniclostridium_sordellii_R32462__.RAST.CDS.2068

108. anteisoheptadecanoyl-Diacylglycerol kinase, EC 2.7.1.107
   1,2-Dianteisoheptadecanoyl-sn-glycerol + ATP → ADP + H+ + 1,2-dianteisoheptadecanoyl-sn-glycerol 3-phosphate (14-methyl-hexadecanoyl, anteiso-C17)  (cytoplasm)
   Genes: Paeniclostridium_sordellii_R32462__.RAST.CDS.2068

109. anteisopentadecanoyl-Diacylglycerol kinase, EC 2.7.1.107
   1,2-Dianteisopentadecanoyl-sn-glycerol + ATP → ADP + H+ + 1,2-dianteisopentadecanoyl-sn-glycerol 3-phosphate (12-methyl-tetradecanoyl, anteiso-C15)  (cytoplasm)
   Genes: Paeniclostridium_sordellii_R32462__.RAST.CDS.2068

110. isoheptadecanoyl-Diacylglycerol kinase, EC 2.7.1.107
   1,2-Diisoheptadecanoyl-sn-glycerol + ATP → ADP + H+ + 1,2-diisoheptadecanoyl-sn-glycerol 3-phosphate (15-methyl-hexadecanoyl, iso-C17)  (cytoplasm)
   Genes: Paeniclostridium_sordellii_R32462__.RAST.CDS.2068

111. isohexadecanoyl-Diacylglycerol kinase, EC 2.7.1.107
   1,2-Diisohexadecanoyl-sn-glycerol + ATP → ADP + H+ + 1,2-diisohexadecanoyl-sn-glycerol 3-phosphate (14-methyl-pentadecanoyl, iso-C16)  (cytoplasm)
   Genes: Paeniclostridium_sordellii_R32462__.RAST.CDS.2068

112. isopentadecanoyl-Diacylglycerol kinase, EC 2.7.1.107
   1,2-Diisopentadecanoyl-sn-glycerol + ATP → ADP + H+ + 1,2-diisopentadecanoyl-sn-glycerol 3-phosphate (13-methyl-tetradecanoyl, iso-C15)  (cytoplasm)
   Genes: Paeniclostridium_sordellii_R32462__.RAST.CDS.2068

113. isotetradecanoyl-Diacylglycerol kinase, EC 2.7.1.107
   1,2-Diisotetradecanoyl-sn-glycerol + ATP → ADP + H+ + 1,2-diisotetradecanoyl-sn-glycerol 3-phosphate (12-methyl-tridecanoyl, iso-C14)  (cytoplasm)
   Genes: Paeniclostridium_sordellii_R32462__.RAST.CDS.2068

114. Lysophospholipase L1 (2-acylglycerophosphoethanolamine, n-C12:0), EC 3.1.1.5
   1-Acyl-sn-glycero-3-phosphoethanolamine (n-C12:0) + H2O → laurate + sn-Glycero-3-phosphoethanolamine + H+  (cytoplasm)
   Genes: Paeniclostridium_sordellii_R32462__.RAST.CDS.589

115. Lysophospholipase L1 (2-acylglycerophosphoethanolamine, n-C14:0), EC 3.1.1.5
   1-Acyl-sn-glycero-3-phosphoethanolamine (n-C14:0) + H2O → sn-Glycero-3-phosphoethanolamine + H+ + tetradecanoate (n-C14:0)  (cytoplasm)
   Genes: Paeniclostridium_sordellii_R32462__.RAST.CDS.589

116. Lysophospholipase L1 (2-acylglycerophosphoethanolamine, n-C14:1), EC 3.1.1.5
   1-Acyl-sn-glycero-3-phosphoethanolamine (n-C14:1) + H2O → sn-Glycero-3-phosphoethanolamine + H+ + tetradecenoate (n-C14:1)  (cytoplasm)
   Genes: Paeniclostridium_sordellii_R32462__.RAST.CDS.589

117. Lysophospholipase L1 (2-acylglycerophosphoethanolamine, n-C16:0), EC 3.1.1.5
   1-Acyl-sn-glycero-3-phosphoethanolamine (n-C16:0) + H2O → sn-Glycero-3-phosphoethanolamine + H+ + Hexadecanoate (n-C16:0)  (cytoplasm)
   Genes: Paeniclostridium_sordellii_R32462__.RAST.CDS.589

118. Lysophospholipase L1 (2-acylglycerophosphoethanolamine, n-C16:1), EC 3.1.1.5
   1-Acyl-sn-glycero-3-phosphoethanolamine (n-C16:1) + H2O → sn-Glycero-3-phosphoethanolamine + H+ + Hexadecenoate (n-C16:1)  (cytoplasm)
   Genes: Paeniclostridium_sordellii_R32462__.RAST.CDS.589

119. Lysophospholipase L1 (2-acylglycerophosphoethanolamine, n-C18:0), EC 3.1.1.5
   1-Acyl-sn-glycero-3-phosphoethanolamine (n-C18:0) + H2O → sn-Glycero-3-phosphoethanolamine + H+ + octadecanoate (n-C18:0)  (cytoplasm)
   Genes: Paeniclostridium_sordellii_R32462__.RAST.CDS.589

120. Lysophospholipase L1 (2-acylglycerophosphoethanolamine, n-C18:1), EC 3.1.1.5
   1-Acyl-sn-glycero-3-phosphoethanolamine (n-C18:1) + H2O → sn-Glycero-3-phosphoethanolamine + H+ + octadecenoate (n-C18:1)  (cytoplasm)
   Genes: Paeniclostridium_sordellii_R32462__.RAST.CDS.589

121. Lysophospholipase L1 (2-acylglycerophosphoglycerol, n-C12:0), EC 3.1.1.5
   1-Acyl-sn-glycero-3-phosphoglycerol (n-C12:0) + H2O → laurate + Glycerophosphoglycerol + H+  (cytoplasm)
   Genes: Paeniclostridium_sordellii_R32462__.RAST.CDS.589

122. Lysophospholipase L1 (2-acylglycerophosphoglycerol, n-C14:0), EC 3.1.1.5
   1-Acyl-sn-glycero-3-phosphoglycerol (n-C14:0) + H2O → Glycerophosphoglycerol + H+ + tetradecanoate (n-C14:0)  (cytoplasm)
   Genes: Paeniclostridium_sordellii_R32462__.RAST.CDS.589

123. Lysophospholipase L1 (2-acylglycerophosphoglycerol, n-C14:1), EC 3.1.1.5
   1-Acyl-sn-glycero-3-phosphoglycerol (n-C14:1) + H2O → Glycerophosphoglycerol + H+ + tetradecenoate (n-C14:1)  (cytoplasm)
   Genes: Paeniclostridium_sordellii_R32462__.RAST.CDS.589

124. Lysophospholipase L1 (2-acylglycerophosphoglycerol, n-C16:0), EC 3.1.1.5
   1-Acyl-sn-glycero-3-phosphoglycerol (n-C16:0) + H2O → Glycerophosphoglycerol + H+ + Hexadecanoate (n-C16:0)  (cytoplasm)
   Genes: Paeniclostridium_sordellii_R32462__.RAST.CDS.589

125. Lysophospholipase L1 (2-acylglycerophosphoglycerol, n-C16:1), EC 3.1.1.5
   1-Acyl-sn-glycero-3-phosphoglycerol (n-C16:1) + H2O → Glycerophosphoglycerol + H+ + Hexadecenoate (n-C16:1)  (cytoplasm)
   Genes: Paeniclostridium_sordellii_R32462__.RAST.CDS.589

126. Lysophospholipase L1 (2-acylglycerophosphoglycerol, n-C18:0), EC 3.1.1.5
   1-Acyl-sn-glycero-3-phosphoglycerol (n-C18:0) + H2O → Glycerophosphoglycerol + H+ + octadecanoate (n-C18:0)  (cytoplasm)
   Genes: Paeniclostridium_sordellii_R32462__.RAST.CDS.589

127. Lysophospholipase L1 (2-acylglycerophosphoglycerol, n-C18:1), EC 3.1.1.5
   1-Acyl-sn-glycero-3-phosphoglycerol (n-C18:1) + H2O → Glycerophosphoglycerol + H+ + octadecenoate (n-C18:1)  (cytoplasm)
   Genes: Paeniclostridium_sordellii_R32462__.RAST.CDS.589

128. Lysophospholipase L2 (2-acylglycerophosphotidate, n-C12:0), EC 3.1.1.5
   2-dodecanoyl-sn-glycerol 3-phosphate + H2O → laurate + Glycerol 3-phosphate + 2 H+  (cytoplasm)
   Genes: Paeniclostridium_sordellii_R32462__.RAST.CDS.589

129. Lysophospholipase L2 (2-acylglycerophosphotidate, n-C14:0), EC 3.1.1.5
   2-tetradecanoyl-sn-glycerol 3-phosphate + H2O → Glycerol 3-phosphate + 2 H+ + tetradecanoate (n-C14:0)  (cytoplasm)
   Genes: Paeniclostridium_sordellii_R32462__.RAST.CDS.589

130. Lysophospholipase L2 (2-acylglycerophosphotidate, n-C14:1), EC 3.1.1.5
   2-tetradec-7-enoyl-sn-glycerol 3-phosphate + H2O → Glycerol 3-phosphate + 2 H+ + tetradecenoate (n-C14:1)  (cytoplasm)
   Genes: Paeniclostridium_sordellii_R32462__.RAST.CDS.589

131. Lysophospholipase L2 (2-acylglycerophosphotidate, n-C16:0), EC 3.1.1.5
   2-hexadecanoyl-sn-glycerol 3-phosphate + H2O → Glycerol 3-phosphate + 2 H+ + Hexadecanoate (n-C16:0)  (cytoplasm)
   Genes: Paeniclostridium_sordellii_R32462__.RAST.CDS.589

132. Lysophospholipase L2 (2-acylglycerophosphotidate, n-C16:1), EC 3.1.1.5
   2-hexadec-9-enoyl-sn-glycerol 3-phosphate + H2O → Glycerol 3-phosphate + 2 H+ + Hexadecenoate (n-C16:1)  (cytoplasm)
   Genes: Paeniclostridium_sordellii_R32462__.RAST.CDS.589

133. Lysophospholipase L2 (2-acylglycerophosphotidate, n-C18:0), EC 3.1.1.5
   2-octadecanoyl-sn-glycerol 3-phosphate + H2O → Glycerol 3-phosphate + 2 H+ + octadecanoate (n-C18:0)  (cytoplasm)
   Genes: Paeniclostridium_sordellii_R32462__.RAST.CDS.589

134. Lysophospholipase L2 (2-acylglycerophosphotidate, n-C18:1), EC 3.1.1.5
   2-octadec-11-enoyl-sn-glycerol 3-phosphate + H2O → Glycerol 3-phosphate + 2 H+ + octadecenoate (n-C18:1)  (cytoplasm)
   Genes: Paeniclostridium_sordellii_R32462__.RAST.CDS.589

135. Lysophospholipase L2 (2-acylglycerophosphoethanolamine, n-C12:0), EC 3.1.1.5
   2-Acyl-sn-glycero-3-phosphoethanolamine (n-C12:0) + H2O → laurate + sn-Glycero-3-phosphoethanolamine + H+  (cytoplasm)
   Genes: Paeniclostridium_sordellii_R32462__.RAST.CDS.589

136. Lysophospholipase L2 (2-acylglycerophosphoethanolamine, n-C14:0), EC 3.1.1.5
   2-Acyl-sn-glycero-3-phosphoethanolamine (n-C14:0) + H2O → sn-Glycero-3-phosphoethanolamine + H+ + tetradecanoate (n-C14:0)  (cytoplasm)
   Genes: Paeniclostridium_sordellii_R32462__.RAST.CDS.589

137. Lysophospholipase L2 (2-acylglycerophosphoethanolamine, n-C14:1), EC 3.1.1.5
   2-Acyl-sn-glycero-3-phosphoethanolamine (n-C14:1) + H2O → sn-Glycero-3-phosphoethanolamine + H+ + tetradecenoate (n-C14:1)  (cytoplasm)
   Genes: Paeniclostridium_sordellii_R32462__.RAST.CDS.589

138. Lysophospholipase L2 (2-acylglycerophosphoethanolamine, n-C16:0), EC 3.1.1.5
   2-Acyl-sn-glycero-3-phosphoethanolamine (n-C16:0) + H2O → sn-Glycero-3-phosphoethanolamine + H+ + Hexadecanoate (n-C16:0)  (cytoplasm)
   Genes: Paeniclostridium_sordellii_R32462__.RAST.CDS.589

139. Lysophospholipase L2 (2-acylglycerophosphoethanolamine, n-C16:1), EC 3.1.1.5
   2-Acyl-sn-glycero-3-phosphoethanolamine (n-C16:1) + H2O → sn-Glycero-3-phosphoethanolamine + H+ + Hexadecenoate (n-C16:1)  (cytoplasm)
   Genes: Paeniclostridium_sordellii_R32462__.RAST.CDS.589

140. Lysophospholipase L2 (2-acylglycerophosphoethanolamine, n-C18:0), EC 3.1.1.5
   2-Acyl-sn-glycero-3-phosphoethanolamine (n-C18:0) + H2O → sn-Glycero-3-phosphoethanolamine + H+ + octadecanoate (n-C18:0)  (cytoplasm)
   Genes: Paeniclostridium_sordellii_R32462__.RAST.CDS.589

141. Lysophospholipase L2 (2-acylglycerophosphoethanolamine, n-C18:1), EC 3.1.1.5
   2-Acyl-sn-glycero-3-phosphoethanolamine (n-C18:1) + H2O → sn-Glycero-3-phosphoethanolamine + H+ + octadecenoate (n-C18:1)  (cytoplasm)
   Genes: Paeniclostridium_sordellii_R32462__.RAST.CDS.589

142. Lysophospholipase L2 (2-acylglycerophosphoglycerol, n-C12:0), EC 3.1.1.5
   2-Acyl-sn-glycero-3-phosphoglycerol (n-C12:0) + H2O → laurate + Glycerophosphoglycerol + H+  (cytoplasm)
   Genes: Paeniclostridium_sordellii_R32462__.RAST.CDS.589

143. Lysophospholipase L2 (2-acylglycerophosphoglycerol, n-C14:0), EC 3.1.1.5
   2-Acyl-sn-glycero-3-phosphoglycerol (n-C14:0) + H2O → Glycerophosphoglycerol + H+ + tetradecanoate (n-C14:0)  (cytoplasm)
   Genes: Paeniclostridium_sordellii_R32462__.RAST.CDS.589

144. Lysophospholipase L2 (2-acylglycerophosphoglycerol, n-C14:1), EC 3.1.1.5
   2-Acyl-sn-glycero-3-phosphoglycerol (n-C14:1) + H2O → Glycerophosphoglycerol + H+ + tetradecenoate (n-C14:1)  (cytoplasm)
   Genes: Paeniclostridium_sordellii_R32462__.RAST.CDS.589

145. Lysophospholipase L2 (2-acylglycerophosphoglycerol, n-C16:0), EC 3.1.1.5
   2-Acyl-sn-glycero-3-phosphoglycerol (n-C16:0) + H2O → Glycerophosphoglycerol + H+ + Hexadecanoate (n-C16:0)  (cytoplasm)
   Genes: Paeniclostridium_sordellii_R32462__.RAST.CDS.589

146. Lysophospholipase L2 (2-acylglycerophosphoglycerol, n-C16:1), EC 3.1.1.5
   2-Acyl-sn-glycero-3-phosphoglycerol (n-C16:1) + H2O → Glycerophosphoglycerol + H+ + Hexadecenoate (n-C16:1)  (cytoplasm)
   Genes: Paeniclostridium_sordellii_R32462__.RAST.CDS.589

147. Lysophospholipase L2 (2-acylglycerophosphoglycerol, n-C18:0), EC 3.1.1.5
   2-Acyl-sn-glycero-3-phosphoglycerol (n-C18:0) + H2O → Glycerophosphoglycerol + H+ + octadecanoate (n-C18:0)  (cytoplasm)
   Genes: Paeniclostridium_sordellii_R32462__.RAST.CDS.589

148. Lysophospholipase L2 (2-acylglycerophosphoglycerol, n-C18:1), EC 3.1.1.5
   2-Acyl-sn-glycero-3-phosphoglycerol (n-C18:1) + H2O → Glycerophosphoglycerol + H+ + octadecenoate (n-C18:1)  (cytoplasm)
   Genes: Paeniclostridium_sordellii_R32462__.RAST.CDS.589

Subsystem: Glycerophospholipid metabolism